One subsystem of AGORA2 Haemophilus parainfluenzae 215035 2 ISO5, a genome-scale metabolic model of Haemophilus parainfluenzae 215035 2 ISO5, version 2.01: 4 reactions and 7 genes.
Reactions are grouped by the subsystem they have in other AGORA2 strains.

reaction | equation | compartment | EC | gene rule | PMID
Acetoacetyl Coenzyme A:Acetate Coa-Transferase | Acetoacetate + ATP + CoA → Acetoacetyl-CoA + AMP + Diphosphate | cytoplasm | 6.2.1.16 | (Haemophilus_parainfluenzae_215035_2_ISO5__.RAST.CDS.534 or Haemophilus_parainfluenzae_215035_2_ISO5__.RAST.CDS.1090 or Haemophilus_parainfluenzae_215035_2_ISO5__.RAST.CDS.1848) and unknown gene | -
2-Oxobutanoate formate lyase | 2-Oxobutanoate + CoA → Formate + Propanoyl-CoA | cytoplasm | 2.3.1.54 | Haemophilus_parainfluenzae_215035_2_ISO5__.RAST.CDS.1663 or Haemophilus_parainfluenzae_215035_2_ISO5__.RAST.CDS.1181 | -
Phosphate acetyltransferase | phosphate + Propanoyl-CoA → CoA + Propanoyl phosphate | cytoplasm | 2.3.1.8 | Haemophilus_parainfluenzae_215035_2_ISO5__.RAST.CDS.1846 | -
Propionate kinase | ADP + Propanoyl phosphate ⇌ ATP + Propionate | cytoplasm | 2.7.2.1 | Haemophilus_parainfluenzae_215035_2_ISO5__.RAST.CDS.1845 | -

Genes: Haemophilus_parainfluenzae_215035_2_ISO5__.RAST.CDS.534, Haemophilus_parainfluenzae_215035_2_ISO5__.RAST.CDS.1090, Haemophilus_parainfluenzae_215035_2_ISO5__.RAST.CDS.1848, Haemophilus_parainfluenzae_215035_2_ISO5__.RAST.CDS.1663, Haemophilus_parainfluenzae_215035_2_ISO5__.RAST.CDS.1181, Haemophilus_parainfluenzae_215035_2_ISO5__.RAST.CDS.1845, Haemophilus_parainfluenzae_215035_2_ISO5__.RAST.CDS.1846

Subsystem: Propanoate metabolism